A KEGG organism pathway
Organism: Neobacillus cucumis (Prokaryotes > Bacteria > Bacilli > Neobacillus)
Genes are placed on KEGG's reference pathway by orthology. The organism may not use every step.
Only part of this genome's gene assignments is listed here.

[Reactions]
* di-trans,poly-cis-Undecaprenyl diphosphate => di-trans,poly-cis-Undecaprenyl phosphate. di-trans,poly-cis-Undecaprenyl diphosphate + H2O <=> di-trans,poly-cis-Undecaprenyl phosphate + Orthophosphate (R05627, EC 3.6.1.27). Catalysed by undecaprenyl-diphosphatase: bacA (QNK12_02215), QNK12_26415; undecaprenyl-diphosphatase: QNK12_04815, QNK12_09600, QNK12_11510, QNK12_26525.
* D-Alanine + (DAG)1 (Glc)2 (GlcNAc)1 (Gro)2 (*)1 (P)2 => (Ala)1 (DAG)1 (Glc)2 (GlcNAc)1 (Gro)2 (*)1 (P)2. ATP + D-Alanine + G13185 <=> AMP + Diphosphate + G13186 (R12812, EC 6.1.1.13). Catalysed by D-alanine--poly(phosphoribitol) ligase subunit 1: dltA (QNK12_11330); D-alanine transfer protein: dltD (QNK12_11315); D-alanine--poly(phosphoribitol) ligase subunit 2: dltC (QNK12_11320).
* D-Alanine + (DAG)1 (Gal)2 (Glc)1 (Gro)2 (*)1 (P)2 => (Ala)1 (DAG)1 (Gal)2 (Glc)1 (Gro)2 (*)1 (P)2. ATP + D-Alanine + G13192 <=> AMP + Diphosphate + G13193 (R12904, EC 6.1.1.13). Catalysed by D-alanine--poly(phosphoribitol) ligase subunit 1: dltA; D-alanine transfer protein: dltD; D-alanine--poly(phosphoribitol) ligase subunit 2: dltC.
* UDP-N-acetyl-D-glucosamine + di-trans,poly-cis-Undecaprenyl phosphate => N-Acetyl-alpha-D-glucosaminyl-diphospho-ditrans,octacis-undecaprenol. UDP-N-acetyl-D-glucosamine + di-trans,poly-cis-Undecaprenyl phosphate <=> N-Acetyl-alpha-D-glucosaminyl-diphospho-ditrans,octacis-undecaprenol + UMP (R12859, EC 2.7.8.33). Catalysed by UDP-GlcNAc:undecaprenyl-phosphate/decaprenyl-phosphate GlcNAc-1-phosphate transferase: QNK12_26910.
* N-Acetyl-alpha-D-glucosaminyl-diphospho-ditrans,octacis-undecaprenol + UDP-N-acetyl-D-mannosamine => N-Acetyl-beta-D-mannosaminyl-(1->4)-N-acetyl-alpha-D-glucosaminyl-diphospho-ditrans,octacis-undecaprenol. UDP-N-acetyl-D-mannosamine + N-Acetyl-alpha-D-glucosaminyl-diphospho-ditrans,octacis-undecaprenol <=> N-Acetyl-beta-D-mannosaminyl-(1->4)-N-acetyl-alpha-D-glucosaminyl-diphospho-ditrans,octacis-undecaprenol + UDP (R06129, EC 2.4.1.187). Catalysed by N-acetylglucosaminyldiphosphoundecaprenol N-acetyl-beta-D-mannosaminyltransferase: QNK12_26920.
* N-Acetyl-beta-D-mannosaminyl-(1->4)-N-acetyl-alpha-D-glucosaminyl-diphospho-ditrans,octacis-undecaprenol + CDP-glycerol => 4-O-[(2R)-1-Glycerophospho]-N-acetyl-beta-D-mannosaminyl-(1->4)-N-acetyl-alpha-D-glucosaminyl-diphospho-ditrans,octacis-undecaprenol. CDP-glycerol + N-Acetyl-beta-D-mannosaminyl-(1->4)-N-acetyl-alpha-D-glucosaminyl-diphospho-ditrans,octacis-undecaprenol <=> CMP + 4-O-[(2R)-1-Glycerophospho]-N-acetyl-beta-D-mannosaminyl-(1->4)-N-acetyl-alpha-D-glucosaminyl-diphospho-ditrans,octacis-undecaprenol (R12860, EC 2.7.8.44). Catalysed by teichoic acid glycerol-phosphate primase: QNK12_26945.
* CDP-glycerol + 4-O-[(2R)-1-Glycerophospho]-N-acetyl-beta-D-mannosaminyl-(1->4)-N-acetyl-alpha-D-glucosaminyl-diphospho-ditrans,octacis-undecaprenol => PolyGroP-WTA. n CDP-glycerol + 4-O-[(2R)-1-Glycerophospho]-N-acetyl-beta-D-mannosaminyl-(1->4)-N-acetyl-alpha-D-glucosaminyl-diphospho-ditrans,octacis-undecaprenol <=> n CMP + PolyGroP-WTA (R12861, EC 2.7.8.12). Catalysed by CDP-glycerol glycerophosphotransferase: QNK12_26965, QNK12_26985, QNK12_27005, QNK12_27010.
* D-Alanine + alpha-Glycosylated WTA => (Ala)1 (Glc)1 (GlcNAc)1 (Gro)2 (ManNAc)1 (*)1 (P)2 (PP-Und)1. ATP + D-Alanine + alpha-Glycosylated WTA <=> AMP + Diphosphate + G13180 (R12863, EC 6.1.1.13). Catalysed by D-alanine--poly(phosphoribitol) ligase subunit 1: dltA; D-alanine transfer protein: dltD; D-alanine--poly(phosphoribitol) ligase subunit 2: dltC.
* D-Alanine + beta-Glycosylated WTA => (Ala)1 (Glc)1 (GlcNAc)1 (Gro)1 (ManNAc)1 (Rib-ol)2 (*)1 (P)3 (PP-Und)1. ATP + D-Alanine + beta-Glycosylated WTA <=> AMP + Diphosphate + G13171 (R12867, EC 6.1.1.13). Catalysed by D-alanine--poly(phosphoribitol) ligase subunit 1: dltA; D-alanine transfer protein: dltD; D-alanine--poly(phosphoribitol) ligase subunit 2: dltC.
* D-Alanine + alpha-O-GlcNAcylated WTA => (Ala)1 (GlcNAc)2 (Gro)2 (ManNAc)1 (Rib-ol)1 (*)1 (P)3 (PP-Und)1. ATP + D-Alanine + alpha-O-GlcNAcylated WTA <=> AMP + Diphosphate + G13175 (R12871, EC 6.1.1.13). Catalysed by D-alanine--poly(phosphoribitol) ligase subunit 1: dltA; D-alanine transfer protein: dltD; D-alanine--poly(phosphoribitol) ligase subunit 2: dltC.
* D-Alanine + beta-O-GlcNAcylated WTA => (Ala)1 (GlcNAc)2 (Gro)2 (ManNAc)1 (Rib-ol)1 (*)1 (P)3 (PP-Und)1. ATP + D-Alanine + beta-O-GlcNAcylated WTA <=> AMP + Diphosphate + G13177 (R12873, EC 6.1.1.13). Catalysed by D-alanine--poly(phosphoribitol) ligase subunit 1: dltA; D-alanine transfer protein: dltD; D-alanine--poly(phosphoribitol) ligase subunit 2: dltC.
* D-Alanine + (GlcNAc)2 (Gro)2 (ManNAc)1 (Rib-ol)1 (*)1 (P)3 (PP-Und)1 => (Ala)1 (GlcNAc)2 (Gro)2 (ManNAc)1 (Rib-ol)1 (*)1 (P)3 (PP-Und)1. ATP + D-Alanine + G13178 <=> AMP + Diphosphate + G13179 (R12875, EC 6.1.1.13). Catalysed by D-alanine--poly(phosphoribitol) ligase subunit 1: dltA; D-alanine transfer protein: dltD; D-alanine--poly(phosphoribitol) ligase subunit 2: dltC.
* UDP-N-acetyl-alpha-D-glucosamine => UDP-2-acetamido-4-dehydro-2,6-dideoxyglucose. UDP-N-acetyl-alpha-D-glucosamine <=> UDP-2-acetamido-4-dehydro-2,6-dideoxyglucose + H2O (R10266, EC 4.2.1.135). Catalysed by UDP-N-acetylglucosamine 4,6-dehydratase: QNK12_25730.
* UDP-D-glucose + 1,2-Diacyl-sn-glycerol => beta-Glc-DAG. UDP-D-glucose + 1,2-Diacyl-sn-glycerol <=> UDP + beta-Glc-DAG (R12898, EC 2.4.1.315). Catalysed by processive 1,2-diacylglycerol beta-glucosyltransferase: QNK12_13480.
* UDP-D-glucose + beta-Glc-DAG => Glc2-DAG. UDP-D-glucose + beta-Glc-DAG <=> UDP + Glc2-DAG (R12899, EC 2.4.1.315). Catalysed by processive 1,2-diacylglycerol beta-glucosyltransferase: QNK12_13480.
* Phosphatidylglycerol + Glc2-DAG => GroP-Glc2DAG. Phosphatidylglycerol + Glc2-DAG <=> 1,2-Diacyl-sn-glycerol + GroP-Glc2DAG (R12900, EC 2.7.8.20). Catalysed by lipoteichoic acid synthase: QNK12_02250, QNK12_15600, QNK12_20795.
* Phosphatidylglycerol + GroP-Glc2DAG => Polyglycerolphosphate lipoteichoic acid. n Phosphatidylglycerol + GroP-Glc2DAG <=> n 1,2-Diacyl-sn-glycerol + Polyglycerolphosphate lipoteichoic acid (R12901). Catalysed by lipoteichoic acid synthase: QNK12_02250, QNK12_15600, QNK12_20795.
* Phosphatidylglycerol + GroP-Gal-Glc-DAG => Polyglycerolphosphate lipoteichoic acid. n Phosphatidylglycerol + GroP-Gal-Glc-DAG <=> n 1,2-Diacyl-sn-glycerol + Polyglycerolphosphate lipoteichoic acid (R12813). Catalysed by lipoteichoic acid synthase: QNK12_02250, QNK12_15600, QNK12_20795.

The pathway described above: Teichoic acid biosynthesis - Neobacillus cucumis
KEGG pathway ncm00552
Class: Metabolism > Glycan biosynthesis and metabolism
